Organism: Mus musculus (translated from human by orthology)
Evidence: text mining, prediction, high-throughput screens or automatic expansion of pathway diagrams; not curated as such by hand

Text-mined or predicted regulation:
Runx1 regulates transcription of [this gene product] [PAZAR, DoRothEA confidence D; PMID 20019798]
Transcription factors without a cited paper, each regulates transcription of [this gene product]: Ctcf, Egr1, Ets1, Foxa1, Tal1, Tfap2c [PAZAR, DoRothEA confidence D]

Target: Ighv1-74
Identifier: A0A0G2JGK2